D-gluconate degradation in Ficedula albicollis

Class: Carbohydrate acid metabolism. Proteins placed by automatic annotation (unreviewed entries).

Member: gluconokinase (EC 2.7.1.12). Genes: IDNK (U3JV44)
  D-gluconate + ATP = 6-phospho-D-gluconate + ADP + H(+) [RHEA:19433]
